Pathway: Biosynthesis of various plant secondary metabolites - Qipengyuania aurantiaca
KEGG pathway qar00999
Organism: Qipengyuania aurantiaca (Prokaryotes > Bacteria > Alphaproteobacteria > Qipengyuania)
Genes are placed on KEGG's reference pathway by orthology. The organism may not use every step.
Only part of this genome's gene assignments is listed here.
Class: Metabolism > Biosynthesis of other secondary metabolites

Reactions:
  L-Methionine => S-Adenosyl-L-methionine. Orthophosphate + Diphosphate + S-Adenosyl-L-methionine <=> ATP + L-Methionine + H2O (R00177, EC 2.5.1.6). Catalysed by S-adenosylmethionine synthetase: metK (K3148_04280).
  cis-beta-D-Glucosyl-2-hydroxycinnamate => cis-2-Hydroxycinnamate. cis-beta-D-Glucosyl-2-hydroxycinnamate + H2O <=> cis-2-Hydroxycinnamate + D-Glucose (R04998, EC 3.2.1.21). Catalysed by beta-glucosidase: K3148_02995, K3148_08635.
  3-Dehydroshikimate => 3,5-Dehydroshikimate. 3-Dehydroshikimate + NADP+ <=> 3,5-Dehydroshikimate + NADPH + H+ (R12885, EC 1.1.1.25). Catalysed by shikimate dehydrogenase: K3148_05365.
